Ubiquinone and other terpenoid-quinone biosynthesis - Micrococcus sp. KBS0714
KEGG pathway mick00130
Organism: Micrococcus sp. KBS0714 (Prokaryotes > Bacteria > Actinomycetota > Micrococcus)
Projected from a reference pathway through KEGG orthologs, so not all of it need apply to this organism.
Class: Metabolism > Metabolism of cofactors and vitamins

Menaquinone biosynthesis, chorismate (+ polyprenyl-PP) => menaquinol (module M00116, partly present)
1. Chorismate <=> Isochorismate (R01717, EC 5.4.4.2). Catalysed by menaquinone-specific isochorismate synthase: B1A86_00010550.
2. Isochorismate => 2-Succinyl-5-enolpyruvyl-6-hydroxy-3-cyclohexene-1-carboxylate. Isochorismate + 2-Oxoglutarate <=> 2-Succinyl-5-enolpyruvyl-6-hydroxy-3-cyclohexene-1-carboxylate + CO2 (R08165, EC 2.2.1.9). Catalysed by 2-succinyl-5-enolpyruvyl-6-hydroxy-3-cyclohexene-1-carboxylate synthase: menD (B1A86_00008855).
3. 2-Succinyl-5-enolpyruvyl-6-hydroxy-3-cyclohexene-1-carboxylate => (1R,6R)-6-Hydroxy-2-succinylcyclohexa-2,4-diene-1-carboxylate. Reaction R08166. No gene is listed for this step.
4. (1R,6R)-6-Hydroxy-2-succinylcyclohexa-2,4-diene-1-carboxylate => 2-Succinylbenzoate. 2-Succinylbenzoate + H2O <=> (1R,6R)-6-Hydroxy-2-succinylcyclohexa-2,4-diene-1-carboxylate (R04031, EC 4.2.1.113). Catalysed by o-succinylbenzoate synthase: B1A86_00008865.
5. 2-Succinylbenzoate => 2-Succinylbenzoyl-CoA. ATP + 2-Succinylbenzoate + CoA <=> AMP + Diphosphate + 2-Succinylbenzoyl-CoA (R04030, EC 6.2.1.26). Catalysed by o-succinylbenzoate---CoA ligase: B1A86_00008975.
6. 2-Succinylbenzoyl-CoA <=> 1,4-Dihydroxy-2-naphthoyl-CoA. 2-Succinylbenzoyl-CoA <=> 1,4-Dihydroxy-2-naphthoyl-CoA + H2O (R07263, EC 4.1.3.36). Catalysed by naphthoate synthase: B1A86_00008965.
7. 1,4-Dihydroxy-2-naphthoyl-CoA => 1,4-Dihydroxy-2-naphthoate. Reaction R07262. No gene is listed for this step.
8. 1,4-Dihydroxy-2-naphthoate + all-trans-Polyprenyl diphosphate => Demethylmenaquinol. all-trans-Polyprenyl diphosphate + 1,4-Dihydroxy-2-naphthoate <=> Demethylmenaquinol + Diphosphate + CO2 (R10757, EC 2.5.1.74). Catalysed by 1,4-dihydroxy-2-naphthoate polyprenyltransferase: B1A86_00008980.
9. Demethylmenaquinol => Menaquinol. Demethylmenaquinol + S-Adenosyl-L-methionine <=> Menaquinol + S-Adenosyl-L-homocysteine (R09736, EC 2.1.1.163). Catalysed by demethylmenaquinone methyltransferase / 2-methoxy-6-polyprenyl-1,4-benzoquinol methylase: B1A86_00010835.

Further reactions
- 2-Methoxy-6-all-trans-polyprenyl-1,4-benzoquinol => 5-Methoxy-2-methyl-3-(all-trans-polyprenyl)benzene-1,4-diol. S-Adenosyl-L-methionine + 2-Methoxy-6-all-trans-polyprenyl-1,4-benzoquinol <=> S-Adenosyl-L-homocysteine + 5-Methoxy-2-methyl-3-(all-trans-polyprenyl)benzene-1,4-diol (R09737, EC 2.1.1.201). Catalysed by demethylmenaquinone methyltransferase / 2-methoxy-6-polyprenyl-1,4-benzoquinol methylase: B1A86_00010835.
- 2-Polyprenyl-6-methoxy-1,4-benzoquinone + S-Adenosyl-L-methionine <=> 2-Polyprenyl-3-methyl-6-methoxy-1,4-benzoquinone + S-Adenosyl-L-homocysteine (R08774). Catalysed by demethylmenaquinone methyltransferase / 2-methoxy-6-polyprenyl-1,4-benzoquinol methylase: B1A86_00010835.
